Glutathione metabolism - Caldicellulosiruptor kronotskyensis
KEGG pathway ckn00480
Organism: Caldicellulosiruptor kronotskyensis (Prokaryotes > Bacteria > other Bacillota > Caldicellulosiruptor)
The steps and any description are KEGG's general ones. This genome's genes are matched to them by orthology.
Class: Metabolism > Metabolism of other amino acids

Reactions:
- Putrescine => Spermidine. S-Adenosylmethioninamine + Putrescine <=> 5'-Methylthioadenosine + Spermidine (R01920, EC 2.5.1.16). Catalysed by spermidine synthase: Calkro_1387.
- Cadaverine => Aminopropylcadaverine. S-Adenosylmethioninamine + Cadaverine <=> 5'-Methylthioadenosine + Aminopropylcadaverine (R08359, EC 2.5.1.16). Catalysed by spermidine synthase: Calkro_1387.
